One subsystem of AGORA2 Actinomyces odontolyticus F0309, a genome-scale metabolic model of Actinomyces odontolyticus F0309, version 2.01: 15 reactions and 16 genes.

1. aspartate kinase, irreversible
   L-aspartate + ATP => 4-Phospho-L-aspartate + ADP  (cytosol)
   Genes: 649742.3.1309.peg

2. aspartate-semialdehyde dehydrogenase, EC 1.2.1.11
   L-Aspartate 4-semialdehyde + NADP+ + phosphate <=> 4-Phospho-L-aspartate + H+ + NADPH  (cytosol)
   Genes: 649742.3.1308_2.peg
   MetaNetX MNXR832

3. choline dehydrogenase, EC 1.1.1.-, 1.1.1.1
   Choline + NAD+ => betaine aldehyde + H+ + NADH  (cytosol)
   Genes: WP_003793875.1 or HMPREF0970_RS02895
   Rhea 33054; KEGG R08557; MetaNetX MNXR96697

4. L-2,4-diaminobutyrate acetyltransferase
   Acetyl-CoA + L-2,4-Diaminobutanoate <=> CoA + H+ + N-gamma-Acetyldiaminobutyrate  (cytosol)
   Genes: WP_003795379.1

5. glycine-cleavage complex, EC 1.8.1.4
   Dihydrolipolprotein + NAD+ => H+ + Lipoylprotein + NADH  (cytosol)
   Genes: HMPREF0970_RS00370
   MetaNetX MNXR2572

6. homoserine dehydrogenase (NADH), EC 1.1.1.3
   L-homoserine + NAD+ <=> L-Aspartate 4-semialdehyde + H+ + NADH  (cytosol)
   Genes: 649742.3.476.peg
   MetaNetX MNXR3044

7. homoserine dehydrogenase (NADPH), EC 1.1.1.3
   L-homoserine + NADP+ <=> L-Aspartate 4-semialdehyde + H+ + NADPH  (cytosol)
   Genes: 649742.3.476.peg
   MetaNetX MNXR3045

8. homoserine kinase, EC 2.7.1.39
   ATP + L-homoserine => ADP + H+ + O-phosphonato-L-homoserine(2-)  (cytosol)
   Genes: 649742.3.477_6.peg
   Rhea 13988; KEGG R01771; MetaNetX MNXR100737

9. Threonine Synthase, EC 4.2.3.1
   H2O + O-phosphonato-L-homoserine(2-) => phosphate + L-threonine  (cytosol)
   Genes: 649742.3.1838.peg
   KEGG R01466; MetaNetX MNXR104846

10. Threonine aldolase
   L-threonine => Acetaldehyde + Glycine  (cytosol)
   Genes: 649742.3.980.peg

11. Glycine Hydroxymethyltransferase, Reversible, EC 2.1.2.1
   L-serine + 5,6,7,8-Tetrahydrofolate <=> Glycine + H2O + 5,10-Methylenetetrahydrofolate  (cytosol)
   Genes: 649742.3.669.peg
   Rhea 15484; KEGG R00945; MetaNetX MNXR100142

12. L-Threonine Deaminase, EC 4.3.1.19
   L-threonine => 2-Oxobutanoate + Ammonium  (cytosol)
   Genes: 649742.3.553_1.peg
   KEGG R00996; MetaNetX MNXR104714

13. 3-Phospho-D-glycerateNAD+ 2-oxidoreductase, EC 1.1.1.95
   3-Phospho-D-glycerate + NAD+ <=> 3-phosphonatooxypyruvate(3-) + H+ + NADH  (cytosol)
   Genes: 649742.3.1535.peg
   MetaNetX MNXR4184

14. Phosphoserine Transaminase, EC 2.6.1.52
   3-phosphonatooxypyruvate(3-) + L-glutamate => 2-Oxoglutarate + O-Phospho-L-serine  (cytosol)
   Genes: 649742.3.870_2.peg
   Rhea 14332; KEGG R04173; MetaNetX MNXR103225

15. Phosphoserine Phosphatase (L-Serine), EC 3.1.3.3
   H2O + O-Phospho-L-serine => phosphate + L-serine  (cytosol)
   Genes: 649742.3.1171_4.peg or 649742.3.1687_4.peg
   Rhea 21211; KEGG R00582; MetaNetX MNXR103260

Genes: 649742.3.1308_2.peg, 649742.3.1309.peg, WP_003793875.1, HMPREF0970_RS02895, WP_003795379.1, HMPREF0970_RS00370, 649742.3.669.peg, 649742.3.476.peg, 649742.3.477_6.peg, 649742.3.1535.peg, 649742.3.870_2.peg, 649742.3.1171_4.peg, 649742.3.1687_4.peg, 649742.3.980.peg, 649742.3.553_1.peg, 649742.3.1838.peg

Subsystem: Glycine, serine, alanine, and threonine metabolism